Cytoskeleton organisation > microtubular network > microtubule Tubulin heterodimer formation > Augmin gamma-Tubulin Ring Complex recruiting complex > component AUG4
Ceratophyllum demersum, MapMan bin assignment (PLAZA 5.0)

Identifier: 20.1.2.2.4
Parent bin: Cytoskeleton organisation > microtubular network > microtubule Tubulin heterodimer formation > Augmin gamma-Tubulin Ring Complex recruiting complex

Genes assigned to this bin (1):
- CDE04G3207
